Teichoic acid biosynthesis - Gordonia sihwensis
KEGG pathway gsi00552
Organism: Gordonia sihwensis (Prokaryotes > Bacteria > Actinomycetota > Gordonia)
Derived from the reference map by orthology, which does not show that the pathway is active here.
Class: Metabolism > Glycan biosynthesis and metabolism

Reactions
di-trans,poly-cis-Undecaprenyl diphosphate => di-trans,poly-cis-Undecaprenyl phosphate. di-trans,poly-cis-Undecaprenyl diphosphate + H2O <=> di-trans,poly-cis-Undecaprenyl phosphate + Orthophosphate (R05627, EC 3.6.1.27). Catalysed by undecaprenyl-diphosphatase: P5P27_09335.
UDP-N-acetyl-D-glucosamine + di-trans,poly-cis-Undecaprenyl phosphate => N-Acetyl-alpha-D-glucosaminyl-diphospho-ditrans,octacis-undecaprenol. UDP-N-acetyl-D-glucosamine + di-trans,poly-cis-Undecaprenyl phosphate <=> N-Acetyl-alpha-D-glucosaminyl-diphospho-ditrans,octacis-undecaprenol + UMP (R12859, EC 2.7.8.33). Catalysed by UDP-GlcNAc:undecaprenyl-phosphate/decaprenyl-phosphate GlcNAc-1-phosphate transferase: P5P27_05855.
